Path2Models BMID000000141759: D-Arginine and D-ornithine metabolism
Organism: Dictyostelium discoideum AX4
3 reactions and 2 genes.
The model assigns no subsystems; reactions are grouped by the KEGG pathway of their KEGG reaction, so a group may be only a fragment of its pathway. Arrows are two-way because the pipeline did not curate directions.

1. D-Ornithine:oxygen oxidoreductase (deaminating) (MNXR1771_i), EC 1.4.3.3
   NH4(+) + 5-amino-2-oxopentanoic acid zwitterion + hydrogen peroxide <-> D-ornithinium(1+) + H2O + dioxygen  (intracellular)
   Genes: ddo-2 [DDB_G0273291] or ddo-1 [DDB_G0273783]
   KEGG R02457

2. D-Arginine:oxygen oxidoreductase (deaminating) (MNXR1435_i), EC 1.4.3.3
   D-argininium(1+) + H2O + dioxygen <-> 5-guanidino-2-oxopentanoate + NH4(+) + hydrogen peroxide  (intracellular)
   Genes: ddo-2 [DDB_G0273291] or ddo-1 [DDB_G0273783]
   KEGG R02923

3. D-Ornithine:2-oxoglutarate aminotransferase (MNXR15056_i), EC 2.6.1.21
   D-ornithinium(1+) + a 2-oxocarboxylate <-> 5-amino-2-oxopentanoic acid zwitterion + a D-amino acid  (intracellular)
   Genes: ddo-2 [DDB_G0273291] or ddo-1 [DDB_G0273783]
   KEGG R02459

Genes: ddo-2, ddo-1